Folate biosynthesis in Mogibacterium diversum
Subsystem of 114527.3 (emmamglass/ProbioticsAndWomensHealth), a genome-scale metabolic model of Mogibacterium diversum. It holds 11 reactions and 7 genes.
The model file names no subsystems; reactions are grouped by the subsystem or pathway that their identifiers have in BiGG, VMH, KEGG or MetaCyc, so a group may be only a fragment of its pathway.
Identifiers like fva:FV113G1_14010 are KEGG genes, often of other species, which seem to stand in for this genome's matching genes.

1. Molybdenum Cofactor Biosynthesis Protein 1, EC 4.1.99.18
   GTP + H2O → PPi + 8-amino-2,12,12-trihydroxy-4,4a,5a,6,9,10,11,11a,12,12a-decahydro-[1,3,2]dioxaphosphinino[4',5':5,6]pyrano[3,2-g]pteridine 2-oxide + H+  (cytosol)
   Genes: fva:FV113G1_14010

2. Dihydroneopterin Aldolase, EC 4.1.2.25
   Dihydroneopterin ⇌ Glycolaldehyde + 6-hydroxymethyl dihydropterin  (cytosol)
   Genes: mdv:C5Q96_02310

3. 2-amino-4-hydroxy-6-hydroxymethyldihydropteridine diphosphokinase, EC 2.7.6.3
   6-hydroxymethyl dihydropterin + ATP ⇌ 2-Amino-4-hydroxy-6-hydroxymethyl-7-8-dihydropteridinediphosphate + AMP + 2 H+  (cytosol)
   Genes: mdv:C5Q96_02310

4. (2-amino-4-hydroxy-7,8-dihydropteridin-6-yl)methyl-diphosphate:4-aminobenzoate 2-amino-4-hydroxydihydropteridine-6-methenyltransferase, EC 2.5.1.15
   ABEE + 2-Amino-4-hydroxy-6-hydroxymethyl-7-8-dihydropteridinediphosphate → Dihydropteroate + PPi  (cytosol)
   Genes: mdv:C5Q96_02305

5. 2-Amino-4-hydroxy-6-hydroxymethyl-7,8-dihydropteridine:4-, EC 2.5.1.15
   ABEE + 6-hydroxymethyl dihydropterin ⇌ H2O + Dihydropteroate  (cytosol)
   Genes: mdv:C5Q96_02305

6. 7,8-dihydrofolate synthetase, EC 6.3.2.12, 6.3.2.17
   ATP + L-Glutamate + Dihydropteroate → ADP + Phosphate + H+ + Dihydrofolate  (cytosol)
   Genes: mdv:C5Q96_03915 or mdv:C5Q96_02290

7. Gtp 8,9-Hydrolase, EC 3.5.4.16
   H2O + GTP → Formamidopyrimidine nucleoside triphosphate + H+  (cytosol)
   Genes: mdv:C5Q96_02295

8. Formamidopyrimidine Nucleoside Triphosphate Amidohydrolase, EC 3.5.4.16
   H2O + Formamidopyrimidine nucleoside triphosphate ⇌ 2,5-Diaminopyrimidine nucleoside triphosphate + Formate + H+  (cytosol)
   Genes: mdv:C5Q96_02295

9. 2,5-Diaminopyrimidine Nucleoside Triphosphate Mutase, EC 3.5.4.16
   2,5-Diaminopyrimidine nucleoside triphosphate ⇌ 2,5-Diamino-6-(5'-triphosphoryl-3',4'-trihydroxy-2'-oxopentyl)- amino-4-oxopyrimidine  (cytosol)
   Genes: mdv:C5Q96_02295

10. 2-Amino-4-Hydroxy-6-(Erythro-1,2,3-Trihydroxypropyl) Dihydropteridine Triphosphate Hydrolase, EC 3.5.4.16
   2,5-Diamino-6-(5'-triphosphoryl-3',4'-trihydroxy-2'-oxopentyl)- amino-4-oxopyrimidine → H2O + 7,8-Dihydroneopterin 3'-triphosphate  (cytosol)
   Genes: mdv:C5Q96_02295

11. Dihydroneopterin triphosphate pyrophosphatase, EC 3.6.1.-, 3.6.1.67
   7,8-Dihydroneopterin 3'-triphosphate + H2O → Dihydroneopterin phosphate + PPi + H+  (cytosol)
   Genes: soi:I872_01805

Genes: fva:FV113G1_14010, mdv:C5Q96_02310, mdv:C5Q96_02305, soi:I872_01805, mdv:C5Q96_02295, mdv:C5Q96_03915, mdv:C5Q96_02290